# Cell cycle organisation > organelle division > plastid division > peptidoglycan system > UDP-N-acetylmuramic acid pentapeptide formation > D-alanine:D-alanine ligase (DDL)

Organism: Saccharum spontaneum
Source: MapMan bin assignment (PLAZA 5.0)

Genes assigned to this bin (5):
Sspon.02G0000520-1A, Sspon.02G0000510-1A, Sspon.02G0000510-3D, Sspon.02G0000510-1P, Sspon.02G0000510-2B

Identifier: 13.6.1.8.2.5
Parent bin: Cell cycle organisation > organelle division > plastid division > peptidoglycan system > UDP-N-acetylmuramic acid pentapeptide formation
